# RNA biosynthesis > transcriptional regulation > NF-Y transcription factor complex > component NF-YC

Organism: Populus trichocarpa
Source: MapMan bin assignment (PLAZA 5.0)

Genes assigned to this bin (11):
LOC7454724 LOC7479327 LOC18102323 LOC18099441 LOC18098802 LOC112328455 LOC7473301 LOC7454560 LOC7471426 LOC7458162 LOC7492093

Identifier: 15.5.49.3
Parent bin: RNA biosynthesis > transcriptional regulation > NF-Y transcription factor complex
